# Galactose metabolism - Gallibacterium anatis
KEGG pathway gan00052
Organism: Gallibacterium anatis (Prokaryotes > Bacteria > other Gammaproteobacteria > Gallibacterium)
Derived from the reference map by orthology, which does not show that the pathway is active here.
Class: Metabolism > Carbohydrate metabolism

[Galactose degradation, Leloir pathway, galactose => alpha-D-glucose-1P (module M00632, complete in this genome)]
1) D-Galactose <=> alpha-D-Galactose (R10619, EC 5.1.3.3). Catalysed by aldose 1-epimerase: UMN179_01895.
2) alpha-D-Galactose => alpha-D-Galactose 1-phosphate. ATP + alpha-D-Galactose <=> ADP + alpha-D-Galactose 1-phosphate (R01092, EC 2.7.1.6). Catalysed by galactokinase: UMN179_01896.
3) alpha-D-Galactose 1-phosphate + UDP-glucose <=> UDP-alpha-D-galactose + D-Glucose 1-phosphate. UDP-glucose + alpha-D-Galactose 1-phosphate <=> D-Glucose 1-phosphate + UDP-alpha-D-galactose (R00955, EC 2.7.7.12). Catalysed by UDPglucose--hexose-1-phosphate uridylyltransferase: UMN179_01897.
4) UDP-alpha-D-galactose <=> UDP-glucose. UDP-glucose <=> UDP-alpha-D-galactose (R00291, EC 5.1.3.2). Catalysed by UDP-glucose 4-epimerase: UMN179_00423.

[Further reactions]
- UDP-alpha-D-galactose <=> UDP-alpha-D-galactofuranose (R00505, EC 5.4.99.9). Catalysed by UDP-galactopyranose mutase: UMN179_02141.
- D-Tagatose 6-phosphate <=> D-Tagatose 1,6-bisphosphate. D-Tagatose 6-phosphate + ATP <=> D-Tagatose 1,6-bisphosphate + ADP (R03236, EC 2.7.1.11). Catalysed by 6-phosphofructokinase 1: UMN179_02076.
- D-Tagatose 6-phosphate <=> D-Tagatose 1,6-bisphosphate. CTP + D-Tagatose 6-phosphate <=> CDP + D-Tagatose 1,6-bisphosphate (R03237, EC 2.7.1.11). Catalysed by 6-phosphofructokinase 1: UMN179_02076.
- D-Tagatose 6-phosphate <=> D-Tagatose 1,6-bisphosphate. UTP + D-Tagatose 6-phosphate <=> UDP + D-Tagatose 1,6-bisphosphate (R03238, EC 2.7.1.11). Catalysed by 6-phosphofructokinase 1: UMN179_02076.
- D-Tagatose 6-phosphate <=> D-Tagatose 1,6-bisphosphate. ITP + D-Tagatose 6-phosphate <=> IDP + D-Tagatose 1,6-bisphosphate (R03239, EC 2.7.1.11). Catalysed by 6-phosphofructokinase 1: UMN179_02076.
- Lactose => alpha-D-Glucose + D-Galactose. Lactose + H2O <=> alpha-D-Glucose + D-Galactose (R01678, EC 3.2.1.23). Catalysed by beta-galactosidase: UMN179_01577.
- alpha-D-Glucose <=> alpha-D-Glucose 6-phosphate. ATP + alpha-D-Glucose <=> ADP + alpha-D-Glucose 6-phosphate (R01786, EC 2.7.1.2). Catalysed by glucokinase: UMN179_00932.
- Galactan => D-Galactose. Galactan + H2O <=> D-Galactose + Galactan (R01105, EC 3.2.1.23). Catalysed by beta-galactosidase: UMN179_01577.
- Sucrose => D-Glucose + D-Fructose. Sucrose + H2O <=> D-Fructose + D-Glucose (R00801, EC 3.2.1.20, 3.2.1.26). Catalysed by alpha-glucosidase: UMN179_01777; beta-fructofuranosidase: UMN179_01101.
- Raffinose => Melibiose. Raffinose + H2O <=> Melibiose + D-Fructose (R02410, EC 3.2.1.26). Catalysed by beta-fructofuranosidase: UMN179_01101.
- Stachyose => D-Gal alpha 1->6D-Gal alpha 1->6D-Glucose. Stachyose + H2O <=> D-Gal alpha 1->6D-Gal alpha 1->6D-Glucose + D-Fructose (R03635, EC 3.2.1.26). Catalysed by beta-fructofuranosidase: UMN179_01101.
- D-Glucose 1-phosphate <=> UDP-glucose. UTP + D-Glucose 1-phosphate <=> Diphosphate + UDP-glucose (R00289, EC 2.7.7.9). Catalysed by UTP--glucose-1-phosphate uridylyltransferase: UMN179_01570, UMN179_02146.

[Modules complete in this genome]
- Galactose degradation, Leloir pathway, galactose => alpha-D-glucose-1P (M00632)
- UDP-Gal biosynthesis, Gal => UDP-Gal (M00554)
- UDP-Galf biosynthesis, UDP-Glc => UDP-Galf (M01004)
